Pathway: Methane metabolism - Pseudocercospora fijiensis
KEGG pathway pfj00680
Organism: Pseudocercospora fijiensis (Eukaryotes > Fungi > Ascomycetes > Dothideomycetes)
The steps and any description are KEGG's general ones. This genome's genes are matched to them by orthology.
Class: Metabolism > Energy metabolism

Methane is metabolized principally by methanotrophs and methanogens in the global carbon cycle. Methanotrophs consume methane as the only source of carbon, while methanogens produce methane as a metabolic byproduct. Methylotrophs, which are microorganisms that can obtain energy for growth by oxidizing one-carbon compounds, such as methanol and methane, are situated between methanotrophs and methanogens. Methanogens can obtain energy for growth by converting a limited number of substrates to methane under anaerobic conditions. Three types of methanogenic pathways are known: CO2 to methane, methanol to methane, and acetate to methane. Methanogens use 2-mercaptoethanesulfonate (CoM; coenzyme M) as the terminal methyl carrier in methanogenesis and have four enzymes for CoM biosynthesis. Coenzyme B-Coenzyme M heterodisulfide reductase (Hdr), requiring for the final reaction steps of methanogenic pathway, is divided into two types: cytoplasmic HdrABC in most methanogens and membrane-bound HdrED in Methanosarcina species. In methanotrophs and methyltrophs methane is oxidized to form formaldehyde, which is at the diverging point for further oxidation to CO2 for energy source and assimilation for biosynthesis. There are three pathways that convert formaldehyde to C2 or C3 compounds: serine pathway, ribulose monophosphate pathway, and xylulose monophosphate pathway. The first two pathways are found in prokaryotes and the third is found in yeast. As a special case of methylotrophs, various amines can be used as carbon sources in trimethylamine metabolism.

## Formaldehyde assimilation, xylulose monophosphate pathway (module M00344, complete in this genome)
1) Formaldehyde => Glycerone. D-Xylulose 5-phosphate + Formaldehyde <=> D-Glyceraldehyde 3-phosphate + Glycerone (R01440, EC 2.2.1.3). Catalysed by dihydroxyacetone synthase: MYCFIDRAFT_216533.
2) Glycerone => Glycerone phosphate. ATP + Glycerone <=> ADP + Glycerone phosphate (R01011, EC 2.7.1.29). Catalysed by triose/dihydroxyacetone kinase / FAD-AMP lyase (cyclizing): MYCFIDRAFT_158677, MYCFIDRAFT_59700.
3) Glycerone phosphate <=> D-Fructose 1,6-bisphosphate. D-Fructose 1,6-bisphosphate <=> Glycerone phosphate + D-Glyceraldehyde 3-phosphate (R01068, EC 4.1.2.13). Catalysed by fructose-bisphosphate aldolase, class II: MYCFIDRAFT_210483, MYCFIDRAFT_41352, MYCFIDRAFT_75274.
4) D-Fructose 1,6-bisphosphate => D-Fructose 6-phosphate. D-Fructose 1,6-bisphosphate + H2O <=> D-Fructose 6-phosphate + Orthophosphate (R00762, EC 3.1.3.11). Catalysed by fructose-1,6-bisphosphatase I: MYCFIDRAFT_53150.

## Serine biosynthesis, glycerate-3P => serine (module M00020, complete in this genome)
1) 3-Phospho-D-glycerate => 3-Phosphonooxypyruvate. 3-Phospho-D-glycerate + NAD+ <=> 3-Phosphonooxypyruvate + NADH + H+ (R01513, EC 1.1.1.95). Catalysed by D-3-phosphoglycerate dehydrogenase / 2-oxoglutarate reductase: MYCFIDRAFT_201371, MYCFIDRAFT_40374.
2) 3-Phosphonooxypyruvate => O-Phospho-L-serine. O-Phospho-L-serine + 2-Oxoglutarate <=> 3-Phosphonooxypyruvate + L-Glutamate (R04173, EC 2.6.1.52). Catalysed by phosphoserine aminotransferase: MYCFIDRAFT_60220.
3) O-Phospho-L-serine => L-Serine. O-Phospho-L-serine + H2O <=> L-Serine + Orthophosphate (R00582, EC 3.1.3.3). Catalysed by phosphoserine phosphatase: MYCFIDRAFT_3920.

## Further reactions
Glycine => L-Serine. 5,10-Methylenetetrahydrofolate + Glycine + H2O <=> Tetrahydrofolate + L-Serine (R00945, EC 2.1.2.1). Catalysed by glycine hydroxymethyltransferase: MYCFIDRAFT_204186, MYCFIDRAFT_212612.
L-Serine => Hydroxypyruvate. L-Serine + Glyoxylate <=> Hydroxypyruvate + Glycine (R00588, EC 2.6.1.45). Catalysed by alanine-glyoxylate transaminase / serine-glyoxylate transaminase / serine-pyruvate transaminase: MYCFIDRAFT_210745.
2-Phospho-D-glycerate <=> Phosphoenolpyruvate. 2-Phospho-D-glycerate <=> Phosphoenolpyruvate + H2O (R00658, EC 4.2.1.11). Catalysed by enolase 1/2/3: MYCFIDRAFT_49849.
Acetate <=> Acetyl phosphate. ATP + Acetate <=> ADP + Acetyl phosphate (R00315, EC 2.7.2.1). Catalysed by acetate kinase: MYCFIDRAFT_133476.
Acetate <=> Acetyl-CoA. ATP + Acetate + CoA <=> AMP + Diphosphate + Acetyl-CoA (R00235, EC 6.2.1.1). Catalysed by acetyl-CoA synthetase: MYCFIDRAFT_55238.
D-Fructose 6-phosphate => D-Fructose 1,6-bisphosphate. ATP + D-Fructose 6-phosphate <=> ADP + D-Fructose 1,6-bisphosphate (R00756, EC 2.7.1.11). Catalysed by 6-phosphofructokinase 1: MYCFIDRAFT_84001.
L-Serine => 5,10-Methylenetetrahydromethanopterin. L-Serine + 5,6,7,8-Tetrahydromethanopterin <=> 5,10-Methylenetetrahydromethanopterin + Glycine + H2O (R09099, EC 2.1.2.1). Catalysed by glycine hydroxymethyltransferase: MYCFIDRAFT_204186, MYCFIDRAFT_212612.
2-Phospho-D-glycerate <=> 3-Phospho-D-glycerate (R01518, EC 5.4.2.11, 5.4.2.12). Catalysed by 2,3-bisphosphoglycerate-independent phosphoglycerate mutase: MYCFIDRAFT_57412; 2,3-bisphosphoglycerate-dependent phosphoglycerate mutase: MYCFIDRAFT_75414.
Formate => CO2. Formate + NAD+ <=> H+ + CO2 + NADH (R00519, EC 1.17.1.9). Catalysed by formate dehydrogenase: MYCFIDRAFT_86563.
Formaldehyde <=> S-(Hydroxymethyl)glutathione. Glutathione + Formaldehyde <=> S-(Hydroxymethyl)glutathione (R06982, EC 4.4.1.22). Catalysed by S-(hydroxymethyl)glutathione synthase: MYCFIDRAFT_87783.
S-(Hydroxymethyl)glutathione => S-Formylglutathione. S-(Hydroxymethyl)glutathione + NAD+ <=> S-Formylglutathione + NADH + H+ (R06983, EC 1.1.1.284). Catalysed by S-(hydroxymethyl)glutathione dehydrogenase / alcohol dehydrogenase: MYCFIDRAFT_54623.
S-Formylglutathione => Formate. S-Formylglutathione + H2O <=> Formate + Glutathione (R00527, EC 3.1.2.12). Catalysed by S-formylglutathione hydrolase: MYCFIDRAFT_49038.
Methanol => Formaldehyde. Methanol + Oxygen <=> Formaldehyde + Hydrogen peroxide (R00608, EC 1.1.3.13). Catalysed by alcohol oxidase: MYCFIDRAFT_126524, MYCFIDRAFT_166262.

## Compounds on the reference map, across all species
CO2; Pyruvate; Acetyl-CoA; Acetate; Oxaloacetate; Glycine; Glyoxylate; Formate; L-Serine; Formaldehyde; Phosphoenolpyruvate; L-Tyrosine; D-Fructose 6-phosphate; Tetrahydrofolate; Glycerone phosphate; D-Glyceraldehyde 3-phosphate; Methanol; 5,10-Methylenetetrahydrofolate; (S)-Malate; Hydroxypyruvate; Glycerone; 3-Phospho-D-glycerate; D-Ribulose 5-phosphate; Methylamine; Acetyl phosphate; D-Xylulose 5-phosphate; CO; D-Glycerate; 2-Oxoadipate; D-Fructose 1,6-bisphosphate; Tyramine; Dimethylamine; Trimethylamine; Sulfoacetaldehyde; 2-Phospho-D-glycerate; Methanofuran; Coenzyme F420; Formylmethanofuran; O-Phospho-L-serine; S-Formylglutathione; N-Methyl-L-glutamate; Reduced coenzyme F420; Trimethylamine N-oxide; 5,6,7,8-Tetrahydromethanopterin; 5-Formyl-5,6,7,8-tetrahydromethanopterin; Methane; 3-Phosphonooxypyruvate; Coenzyme M; 2-(Methylthio)ethanesulfonate; 5,10-Methenyltetrahydromethanopterin; L-Malyl-CoA; 5,10-Methylenetetrahydromethanopterin; 5-Methyl-5,6,7,8-tetrahydromethanopterin; Coenzyme B; 5-Amino-6-(1-D-ribitylamino)uracil; Coenzyme M 7-mercaptoheptanoylthreonine-phosphate heterodisulfide; 3-Sulfopyruvate; D-arabino-Hex-3-ulose 6-phosphate; (2R)-O-Phospho-3-sulfolactate; (2R)-3-Sulfolactate; S-(Hydroxymethyl)glutathione; (R)-(Homo)2-citrate; 2-Oxopimelate; 2-Oxosuberate; 7-Oxoheptanoic acid; 7-Mercaptoheptanoic acid; 7-Mercaptoheptanoylthreonine; (-)-threo-Iso(homo)2-citrate; (R)-(Homo)3-citrate; (-)-threo-Iso(homo)3-citrate; 5-Methyl-H4SPT; Tetrahydrosarcinapterin; Coenzyme F420-3; Coenzyme F420-1; Coenzyme F420-0; 7,8-Didemethyl-8-hydroxy-5-deazariboflavin; (2S)-Lactyl-2-diphospho-5'-guanosine; (2S)-2-Phospholactate; cis-(Homo)2-aconitate; cis-(Homo)3-aconitate; gamma-Glutamyltyramine; (5-Formylfuran-3-yl)methyl phosphate; [5-(Aminomethyl)furan-3-yl]methyl phosphate; [5-(Aminomethyl)furan-3-yl]methyl diphosphate; (4-{4-[2-(gamma-L-Glutamylamino)ethyl]phenoxymethyl}furan-2-yl)methanamine; 5-Amino-5-(4-hydroxybenzyl)-6-(D-ribitylimino)-5,6-dihydrouracil; Dehydro coenzyme F420-0; Enolpyruvoyl-2-diphospho-5'-guanosine

## Modules complete in this genome
Serine biosynthesis, glycerate-3P => serine (M00020)
Formaldehyde assimilation, xylulose monophosphate pathway (M00344)

## Related pathways
Glycolysis / Gluconeogenesis; Pentose phosphate pathway; Glycine, serine and threonine metabolism; Lysine biosynthesis; Glyoxylate and dicarboxylate metabolism; Riboflavin metabolism; Folate biosynthesis; Nitrogen metabolism; Sulfur metabolism
